L-threonine biosynthesis in Helicobacter saguini

Class: Amino-acid biosynthesis. Proteins placed by automatic annotation (unreviewed entries).

Sub-pathway: L-threonine from L-aspartate
Step 1 of 5: aspartate kinase (EC 2.7.2.4). Genes: LS64_010355 (A0A347W791)
  L-aspartate + ATP = 4-phospho-L-aspartate + ADP [RHEA:23776]
Step 2 of 5: aspartate-semialdehyde dehydrogenase (EC 1.2.1.11). Genes: asd (LS64_000190, A0A347VR49)
  L-aspartate 4-semialdehyde + phosphate + NADP(+) = 4-phospho-L-aspartate + NADPH + H(+) [RHEA:24284]
Step 4 of 5: homoserine kinase (EC 2.7.1.39). Genes: thrB (LS64_008410, A0A347VUM0)
  L-homoserine + ATP = O-phospho-L-homoserine + ADP + H(+) [RHEA:13985]
